Acetyl-CoA biosynthesis in Terribacillus halophilus

Class: Metabolic intermediate biosynthesis. Proteins placed by automatic annotation (unreviewed entries).

Sub-pathway: acetyl-CoA from acetate
Step 1 of 2: acetate kinase (EC 2.7.2.1). Genes: ackA (SAMN05421663_11034, A0A1G6UCU5)
  acetate + ATP = acetyl phosphate + ADP [RHEA:11352]
